Pathway: Fluorobenzoate degradation - Sulfodiicoccus acidiphilus
KEGG pathway sacd00364
Organism: Sulfodiicoccus acidiphilus (Prokaryotes > Archaea > Thermoproteota > Sulfodiicoccus)
Genes are placed on KEGG's reference pathway by orthology. The organism may not use every step.
Class: Metabolism > Xenobiotics biodegradation and metabolism

Reactions
- 5-Fluoromuconolactone => 2-Maleylacetate. 5-Fluoromuconolactone + H2O <=> 2-Maleylacetate + Hydrofluoric acid (R08120, EC 3.1.1.45). Catalysed by carboxymethylenebutenolidase: HS1genome_2233.
- 4-Fluoromuconolactone => 2-Maleylacetate. 4-Fluoromuconolactone + H2O <=> 2-Maleylacetate + Hydrofluoric acid (R08121, EC 3.1.1.45). Catalysed by carboxymethylenebutenolidase: HS1genome_2233.
